GMP biosynthesis in Arcicella rosea

Class: Purine metabolism. Proteins placed by automatic annotation (unreviewed entries).

Sub-pathway: GMP from XMP (L-Gln route)
Step 1 of 1: GMP synthase (glutamine-hydrolyzing) (EC 6.3.5.2). Genes: guaA (HNP25_003905, A0A841EVY9)
  XMP + L-glutamine + ATP + H2O = GMP + L-glutamate + AMP + diphosphate + 2 H(+) [RHEA:11680]
